N-acetylneuraminate degradation in Shinella granuli

Class: Amino-sugar metabolism. Proteins placed by automatic annotation (unreviewed entries).

Sub-pathway: D-fructose 6-phosphate from N-acetylneuraminate
Step 3 of 5: N-acylglucosamine-6-phosphate 2-epimerase (EC 5.1.3.9); N-acylmannosamine kinase (EC 2.7.1.60). Genes: nanE (EV665_110140, A0A4R2CTD5)
  an N-acyl-D-glucosamine 6-phosphate = an N-acyl-D-mannosamine 6-phosphate [RHEA:23932]
  an N-acyl-D-mannosamine + ATP = an N-acyl-D-mannosamine 6-phosphate + ADP + H(+) [RHEA:23832]
